MapMan bin: RNA processing > organelle machinery > pre-mRNA splicing > plastidial RNA splicing
Species: Fragaria vesca
Database: MapMan bin assignment (PLAZA 5.0)
Identifier: 16.11.4.1
Parent bin: RNA processing > organelle machinery > pre-mRNA splicing
Child terms with annotated genes: RNA processing > organelle machinery > pre-mRNA splicing > plastidial RNA splicing > group-II intron splicing (12); RNA processing > organelle machinery > pre-mRNA splicing > plastidial RNA splicing > splicing factor (CFM2) (1); RNA processing > organelle machinery > pre-mRNA splicing > plastidial RNA splicing > splicing factor (CFM3) (1); RNA processing > organelle machinery > pre-mRNA splicing > plastidial RNA splicing > splicing factor (OTP51) (1); RNA processing > organelle machinery > pre-mRNA splicing > plastidial RNA splicing > splicing factor (OTP70) (1); RNA processing > organelle machinery > pre-mRNA splicing > plastidial RNA splicing > splicing factor (HPE1) (1)

RNA processing > organelle machinery > pre-mRNA splicing > plastidial RNA splicing > group-II intron splicing (12):
- FvH4_5g12500
- FvH4_3g25450
- FvH4_1g05780
- FvH4_4g32880
- FvH4_6g08810
- FvH4_4g06090
- FvH4_3g37180
- FvH4_4g35290
- FvH4_1g17270
- FvH4_2g24160
- FvH4_5g29670
- FvH4_5g34030

RNA processing > organelle machinery > pre-mRNA splicing > plastidial RNA splicing > splicing factor (CFM2) (1):
FvH4_6g50050

RNA processing > organelle machinery > pre-mRNA splicing > plastidial RNA splicing > splicing factor (CFM3) (1):
- FvH4_3g28120

RNA processing > organelle machinery > pre-mRNA splicing > plastidial RNA splicing > splicing factor (OTP51) (1):
FvH4_2g06900

RNA processing > organelle machinery > pre-mRNA splicing > plastidial RNA splicing > splicing factor (OTP70) (1):
- FvH4_7g27870

RNA processing > organelle machinery > pre-mRNA splicing > plastidial RNA splicing > splicing factor (HPE1) (1):
FvH4_4g34980
